Glycerolipid metabolism - Populus alba (white poplar)
KEGG pathway palz00561
Organism: Populus alba (white poplar) (Eukaryotes > Plants > Eudicots > Willow family)
The steps and any description are KEGG's general ones. This genome's genes are matched to them by orthology.
Class: Metabolism > Lipid metabolism

## Triacylglycerol biosynthesis (module M00089, complete in this genome)
1. sn-Glycerol 3-phosphate => 1-Acyl-sn-glycerol 3-phosphate. sn-Glycerol 3-phosphate + Acyl-CoA <=> 1-Acyl-sn-glycerol 3-phosphate + CoA (R00851, EC 2.3.1.15). Catalysed by glycerol-3-phosphate O-acyltransferase: 118039212; glycerol-3-phosphate O-acyltransferase 3/4: 118035645; glycerol-3-phosphate acyltransferase: 118041638, 118052276, 118046892, 118037564, 118048454, 118059694, 118061762.
2. 1-Acyl-sn-glycerol 3-phosphate => Phosphatidate. Phosphatidate + CoA <=> 1-Acyl-sn-glycerol 3-phosphate + Acyl-CoA (R02241, EC 2.3.1.51). Catalysed by 1-acyl-sn-glycerol-3-phosphate acyltransferase: 118043859; lysocardiolipin and lysophospholipid acyltransferase: 118034141, 118058736, 118028085; lysophospholipid acyltransferase: 118033816, 118028523; lysophosphatidic acid acyltransferase / lysophosphatidylinositol acyltransferase: 118051884, 118032536, 118033015, 118035123; TAG lipase / steryl ester hydrolase / phospholipase A2 / LPA acyltransferase: 118053039, 118031934.
3. Phosphatidate => 1,2-Diacyl-sn-glycerol. Phosphatidate + H2O <=> 1,2-Diacyl-sn-glycerol + Orthophosphate (R02239, EC 3.1.3.4). Catalysed by phosphatidate phosphatase LPIN: 118030588, 118062778, 118035598; diacylglycerol diphosphate phosphatase / phosphatidate phosphatase: 118056051, 118057899, 118057900, 118039889, 118029756.
4. 1,2-Diacyl-sn-glycerol => Triacylglycerol. Triacylglycerol + CoA <=> 1,2-Diacyl-sn-glycerol + Acyl-CoA (R02251, EC 2.3.1.20). Catalysed by diacylglycerol O-acyltransferase 1: 118056693, 118047965; diacylglycerol O-acyltransferase 2, plant: 118040730; diacylglycerol O-acyltransferase 3, plant: 118044490, 118057345; diacylglycerol/phytol O-acyltransferase: 118051393, 118055308, 118053272, 118051392, 118053270, 118055307.

## Acylglycerol degradation (module M00098, complete in this genome)
1. Triacylglycerol => 1,2-Diacyl-sn-glycerol. Triacylglycerol + H2O <=> 1,2-Diacyl-sn-glycerol + Fatty acid (R02250, EC 3.1.1.3). Catalysed by TAG lipase / steryl ester hydrolase / phospholipase A2 / LPA acyltransferase: 118053039, 118031934.
2. 1,2-Diacyl-sn-glycerol => 1-Acylglycerol. 1,2-Diacyl-sn-glycerol + H2O <=> 1-Acylglycerol + Fatty acid (R02687, EC 3.1.1.3). Catalysed by TAG lipase / steryl ester hydrolase / phospholipase A2 / LPA acyltransferase: 118053039, 118031934.
3. 1-Acylglycerol => Glycerol. 1-Acylglycerol + H2O <=> Glycerol + Fatty acid (R01351, EC 3.1.1.23). Catalysed by acylglycerol lipase: 118031679, 118044316, 118035875, 118058198, 118029474.

## Sulfoquinovosyldiacylglycerol (SQDG) biosynthesis, glucose-1P => SQDG (module M01048, complete in this genome)
1. D-Glucose 1-phosphate => UDP-glucose. UTP + D-Glucose 1-phosphate <=> Diphosphate + UDP-glucose (R00289, EC 2.7.7.9). Catalysed by UTP---glucose-1-phosphate uridylyltransferase: 118043206.
2. UDP-glucose => UDP-6-sulfoquinovose. UDP-glucose + Sulfite <=> UDP-6-sulfoquinovose + H2O (R05775, EC 3.13.1.1). Catalysed by UDP-sulfoquinovose synthase: 118030782.
3. UDP-6-sulfoquinovose + 1,2-Diacyl-sn-glycerol => Sulfoquinovosyldiacylglycerol. UDP-6-sulfoquinovose + 1,2-Diacyl-sn-glycerol <=> Sulfoquinovosyldiacylglycerol + UDP (R06867). Catalysed by sulfoquinovosyltransferase: 118037582, 118048456.

## Further reactions
- sn-Glycerol 3-phosphate => Glycerol. sn-Glycerol 3-phosphate + H2O <=> Glycerol + Orthophosphate (R00841, EC 3.1.3.21). Catalysed by (DL)-glycerol-3-phosphatase: 118051564.
- Glycerol => sn-Glycerol 3-phosphate. ATP + Glycerol <=> ADP + sn-Glycerol 3-phosphate (R00847, EC 2.7.1.30). Catalysed by glycerol kinase: 118037865.
- 1,2-Diacyl-sn-glycerol => Phosphatidate. ATP + 1,2-Diacyl-sn-glycerol <=> ADP + Phosphatidate (R02240, EC 2.7.1.107). Catalysed by diacylglycerol kinase (ATP): 118031100, 118043446, 118033233, 118057934, 118058613, 118028134, 118029021.
- 1,2-Diacyl-3-beta-D-galactosyl-sn-glycerol => Digalactosyl-diacylglycerol. 1,2-Diacyl-3-beta-D-galactosyl-sn-glycerol + UDP-alpha-D-galactose <=> Digalactosyl-diacylglycerol + UDP (R04469, EC 2.4.1.241). Catalysed by digalactosyldiacylglycerol synthase: 118041380, 118027952, 118050733.
- Digalactosyl-diacylglycerol => 1,2-Diacyl-3-beta-D-galactosyl-sn-glycerol. Digalactosyl-diacylglycerol + H2O <=> 1,2-Diacyl-3-beta-D-galactosyl-sn-glycerol + D-Galactose (R04470, EC 3.2.1.22). Catalysed by alpha-galactosidase: 118047349, 118060222, 118028868, 118029057, 118029058.
- 1,2-Diacyl-3-beta-D-galactosyl-sn-glycerol => 1,2-Diacyl-3-O-[beta-D-galactosyl-(1->6)-beta-D-galactosyl]-sn-glycerol. 2 1,2-Diacyl-3-beta-D-galactosyl-sn-glycerol <=> 1,2-Diacyl-3-O-[beta-D-galactosyl-(1->6)-beta-D-galactosyl]-sn-glycerol + 1,2-Diacyl-sn-glycerol (R04472, EC 2.4.1.184). Catalysed by galactolipid galactosyltransferase: 118045243.
- 1,2-Diacyl-sn-glycerol => 1,2-Diacyl-3-beta-D-galactosyl-sn-glycerol. UDP-alpha-D-galactose + 1,2-Diacyl-sn-glycerol <=> UDP + 1,2-Diacyl-3-beta-D-galactosyl-sn-glycerol (R02691, EC 2.4.1.46). Catalysed by 1,2-diacylglycerol 3-beta-galactosyltransferase: 118052055, 118032612, 118050172, 118051142.
- 1,2-Diacyl-sn-glycerol => Triacylglycerol. Phospholipid + 1,2-Diacyl-sn-glycerol <=> Lysophospholipid + Triacylglycerol (R05333, EC 2.3.1.158). Catalysed by phospholipid:diacylglycerol acyltransferase: 118045532, 118034818, 118038074, 118060023.
- Glycerone => Glycerone phosphate. ATP + Glycerone <=> ADP + Glycerone phosphate (R01011, EC 2.7.1.29). Catalysed by triose/dihydroxyacetone kinase / FAD-AMP lyase (cyclizing): 118051018.
- D-Glyceraldehyde <=> D-Glycerate. D-Glyceraldehyde + NAD+ + H2O <=> D-Glycerate + NADH + H+ (R01752, EC 1.2.1.3). Catalysed by aldehyde dehydrogenase (NAD+): 118052017, 118063101, 118033016, 118054869, 118044512, 118044547, 118057029, 118029250, 118062439; aldehyde dehydrogenase family 7 member A1: 118034844, 118037985.
- D-Glycerate => 3-Phospho-D-glycerate. ATP + D-Glycerate <=> ADP + 3-Phospho-D-glycerate (R01514, EC 2.7.1.31). Catalysed by D-glycerate 3-kinase: 118037975.
- Glycerol <=> D-Glyceraldehyde. Glycerol + NADP+ <=> D-Glyceraldehyde + NADPH + H+ (R01041, EC 1.1.1.2). Catalysed by alcohol dehydrogenase (NADP+): 118055012, 118044969, 118044972, 118046516, 118048482.

## Compounds on the reference map, across all species
UDP-glucose; Acyl-CoA; sn-Glycerol 3-phosphate; D-Glucose 1-phosphate; Glycerone phosphate; Glycerol; Fatty acid; Acyl-[acyl-carrier protein]; Glycerone; 3-Phospho-D-glycerate; D-Glycerate; Phosphatidate; Triacylglycerol; D-Glyceraldehyde; 2-Phospho-D-glycerate; 1,2-Diacyl-sn-glycerol; 1-Acyl-sn-glycerol 3-phosphate; 3-Hydroxypropanal; 1-Acylglycerol; Acyl phosphate; Propane-1,3-diol; 1,2-Diacyl-3-beta-D-galactosyl-sn-glycerol; 3-D-Glucosyl-1,2-diacylglycerol; 2-Acyl-3-O-(beta-D-galactosyl)-sn-glycerol; 1,2-Diacyl-3-[3-(alpha-D-N-acetylneuraminyl)-beta-D-galactosyl]-sn-glycerol; 3-beta-D-Galactosyl-sn-glycerol; Digalactosyl-diacylglycerol; Acyl1-monogalactosyl-diacylglycerol; Diglucosyldiacylglycerol; Glycerophosphoglycoglycerolipid; Lipoteichoic acid; 1,2-Diacyl-3-alpha-D-glucosyl-sn-glycerol; alpha-Kojibiosyldiacylglycerol; UDP-6-sulfoquinovose; Sulfoquinovosyldiacylglycerol; Glycerophosphoglycoglycerolipid; Lipoteichoic acid; 1,2-Diacyl-3-O-[beta-D-galactosyl-(1->6)-beta-D-galactosyl]-sn-glycerol

## Modules complete in this genome
- Acylglycerol degradation (M00098)
- Triacylglycerol biosynthesis (M00089)
- Sulfoquinovosyldiacylglycerol (SQDG) biosynthesis, glucose-1P => SQDG (M01048)

## Related pathways
- Glycolysis / Gluconeogenesis; Fatty acid degradation; Glycerophospholipid metabolism
